Lipids in Acholeplasma laidlawii PG 8A
Subsystem of EMBL GEMs Acholeplasma laidlawii PG 8A, a genome-scale metabolic model of Acholeplasma laidlawii PG 8A. It holds 3 reactions and 3 genes.
The model file names no subsystems; reactions are grouped by the subsystem or pathway that their identifiers have in BiGG, VMH, KEGG or MetaCyc, so a group may be only a fragment of its pathway.

reaction | equation | compartment | EC | gene rule | PMID
ACACT5r_1: Acetyl CoA C acyltransferase  decanoyl CoA | Acetyl-CoA + Decanoyl CoA <=> 3-Oxododecanoyl-CoA + CoA | cytosol | 2.3.1.16 | - | -
ACOAD4_1: Acyl CoA dehydrogenase  decanoyl CoA | NAD+ + Decanoyl CoA <=> Trans-Dec-2-enoyl-CoA + H+ + NADH | cytosol | 1.1.1, 1.3.99.3 | WP_012243050.1 | -
KAS2: B-ketoacyl synthetase (n-C14:0) | Acetyl-CoA + 17 H+ + 6 Malonyl-CoA + 12 NADPH => 6 CO2 + 7 CoA + 5 H2O + 12 NADP+ + Tetradecanoate (n-C14:0) | cytosol | 2.3.1.41 | WP_012242411.1 and WP_012242414.1 | -

Genes: WP_012243050.1, WP_012242411.1, WP_012242414.1